One subsystem of Path2Models BMID000000140345, a genome-scale metabolic model of Meleagris gallopavo: 1 reaction and 1 gene.
The model assigns no subsystems; reactions are grouped by the KEGG pathway of their KEGG reaction, so a group may be only a fragment of its pathway. Arrows are two-way because the pipeline did not curate directions.

reaction | equation | compartment | EC | gene rule | PMID
dTDPglucose 4,6-hydro-lyase | H2O + dTDP-4-dehydro-6-deoxy-alpha-D-glucose <-> dTDP-alpha-D-glucose | intracellular | 4.2.1.46 | TGDS | -

Subsystem: Polyketide sugar unit biosynthesis